EMBL GEMs Bartonella senegalensis OS02: Transport, extracellular
Organism: Bartonella senegalensis OS02
23 reactions and 10 genes.
The model file names no subsystems; reactions are grouped by the subsystem or pathway that their identifiers have in BiGG, VMH, KEGG or MetaCyc, so a group may be only a fragment of its pathway.

1. Acetaldehyde reversible transport (ACALDt)
   Acetaldehyde [extracellular space] <-> Acetaldehyde [cytosol]
   Genes: none (spontaneous)

2. 2 oxoglutarate reversible transport via symport (AKGt2r)
   2-Oxoglutarate [extracellular space] + H+ [extracellular space] <-> 2-Oxoglutarate [cytosol] + H+ [cytosol]
   Genes: WP_019221505.1

3. L alanine reversible transport via proton symport (ALAt2r)
   L-Alanine [extracellular space] + H+ [extracellular space] <-> L-Alanine [cytosol] + H+ [cytosol]
   Genes: WP_019221521.1

4. D arabinose reversible transport (ARAB_Dt)
   D Arabinose [extracellular space] <-> D Arabinose [cytosol]

5. Butyrate transport via proton symport, reversible (BUTt2r)
   Butyrate (n-C4:0) [extracellular space] + H+ [extracellular space] <-> Butyrate (n-C4:0) [cytosol] + H+ [cytosol]

6. Benzoate transport (diffusion) (BZt)
   Benzoate [extracellular space] <-> Benzoate [cytosol]
   Genes: none (spontaneous)

7. Choline transport via proton symport (CHLt2)
   Choline [extracellular space] + H+ [extracellular space] <-> Choline [cytosol] + H+ [cytosol]

8. CO2 transporter via diffusion (CO2t)
   CO2 [extracellular space] <-> CO2 [cytosol]
   Genes: none (spontaneous)

9. Ethanol reversible transport (ETOHt)
   Ethanol [extracellular space] <-> Ethanol [cytosol]

10. Glycolate transport via proton symport, reversible (GLYCLTt2r)
   Glycolate [extracellular space] + H+ [extracellular space] <-> Glycolate [cytosol] + H+ [cytosol]

11. Glycine reversible transport via proton symport (GLYt2r)
   Glycine [extracellular space] + H+ [extracellular space] <-> Glycine [cytosol] + H+ [cytosol]
   Genes: WP_019221521.1

12. H2O transport via diffusion (H2Ot)
   H2O [extracellular space] <-> H2O [cytosol]
   Genes: none (spontaneous)

13. H2St
   Hydrogen sulfide [extracellular space] <-> Hydrogen sulfide [cytosol]
   Genes: none (spontaneous)

14. Potassium reversible transport  via proton symport (Kt2r)
   H+ [extracellular space] + Potassium [extracellular space] -> H+ [cytosol] + Potassium [cytosol]
   Genes: WP_019221435.1

15. Methanol diffusion (MEOHt2)
   Methanol [extracellular space] <-> Methanol [cytosol]

16. Sodium proton antiporter  HNA is 11 (NAt3_1)
   Sodium [cytosol] + H+ [extracellular space] -> H+ [cytosol] + Sodium [extracellular space]
   Genes: WP_019220600.1 or WP_019220981.1 or WP_019220983.1 or WP_019220985.1

17. Ammonia reversible transport (NH4t)
   Ammonium [extracellular space] <-> Ammonium [cytosol]
   Genes: none (spontaneous)

18. NMN transport via NMN glycohydrolase (NMNt7), EC 3.2.2.14
   H2O [cytosol] + NMN [extracellular space] -> H+ [cytosol] + Nicotinamide [cytosol] + Alpha-D-Ribose 5-phosphate [cytosol]

19. O2 transport  diffusion (O2t)
   O2 [extracellular space] <-> O2 [cytosol]
   Genes: none (spontaneous)

20. L proline reversible transport via proton symport (PROt2r)
   H+ [extracellular space] + L-Proline [extracellular space] <-> H+ [cytosol] + L-Proline [cytosol]
   Genes: WP_019221987.1

21. Pyruvate transport in via proton symport (PYRt2)
   H+ [extracellular space] + Pyruvate [extracellular space] <-> H+ [cytosol] + Pyruvate [cytosol]

22. SO4t4 2 (SO4t4_2)
   2 Sodium [extracellular space] + Sulfate [extracellular space] -> 2 Sodium [cytosol] + Sulfate [cytosol]
   Genes: WP_034988828.1

23. Spermidine transport out via proton antiport (SPMDt3)
   Spermidine [cytosol] + H+ [extracellular space] -> H+ [cytosol] + Spermidine [extracellular space]
   Genes: WP_034989078.1